NAD(+) biosynthesis in Saccharothrix violaceirubra

Class: Cofactor biosynthesis. Proteins placed by automatic annotation (unreviewed entries).

Sub-pathway: iminoaspartate from L-aspartate (oxidase route)
Step 1 of 1: L-aspartate oxidase (EC 1.4.3.16). Genes: F4559_001500 (A0A7W7WUF5)
  L-aspartate + O2 = iminosuccinate + H2O2 [RHEA:25876]

Sub-pathway: nicotinate D-ribonucleotide from nicotinate
Step 1 of 1: nicotinate phosphoribosyltransferase (EC 6.3.4.21). Genes: F4559_005484 (A0A7W7T7V4)
  5-phospho-alpha-D-ribose 1-diphosphate + nicotinate + ATP + H2O = nicotinate beta-D-ribonucleotide + ADP + phosphate + diphosphate [RHEA:36163]

Sub-pathway: quinolinate from L-kynurenine
Step 1 of 3: kynurenine 3-monooxygenase (EC 1.14.13.9). Genes: kmo (F4559_002426, A0A7W7T309)
  L-kynurenine + NADPH + O2 + H(+) = 3-hydroxy-L-kynurenine + NADP(+) + H2O [RHEA:20545]

Sub-pathway: nicotinate D-ribonucleotide from quinolinate
Step 1 of 1: nicotinate-nucleotide diphosphorylase (carboxylating) (EC 2.4.2.19). Genes: F4559_001501 (A0A7W7WUS1)
  nicotinate beta-D-ribonucleotide + CO2 + diphosphate = quinolinate + 5-phospho-alpha-D-ribose 1-diphosphate + 2 H(+) [RHEA:12733]

Sub-pathway: deamido-NAD(+) from nicotinate D-ribonucleotide
Step 1 of 1: nicotinate-nucleotide adenylyltransferase (EC 2.7.7.18). Genes: nadD (F4559_005282, A0A7W7WYP6)
  nicotinate beta-D-ribonucleotide + ATP + H(+) = deamido-NAD(+) + diphosphate [RHEA:22860]

Sub-pathway: NAD(+) from deamido-NAD(+) (L-Gln route)
Step 1 of 1: NAD(+) synthase (glutamine-hydrolyzing) (EC 6.3.5.1). Genes: nadE (F4559_005603, A0A7W7T7Y8)
  deamido-NAD(+) + L-glutamine + ATP + H2O = L-glutamate + AMP + diphosphate + NAD(+) + H(+) [RHEA:24384]

Not placed at a step:
Other members. Genes: F4559_001499 (A0A7W7T2H0)
